Organism: Pseudolactococcus piscium. Proteins placed by automatic annotation (unreviewed entries).

Sub-pathway: malonyl-CoA from acetyl-CoA
Step 1 of 1: biotin carboxylase (EC 6.3.4.14). Genes: RU86_GL000858 (A0A2A5RVU1)
  N(6)-biotinyl-L-lysyl-[protein] + hydrogencarbonate + ATP = N(6)-carboxybiotinyl-L-lysyl-[protein] + ADP + phosphate + H(+) [RHEA:13501]
Step 1 of 1: acetyl-CoA carboxytransferase (EC 2.1.3.15). Genes: accD (RU86_GL000859, A0A2A5RVU6), RU86_GL000860 (A0A2A5RVW3)
  N(6)-carboxybiotinyl-L-lysyl-[protein] + acetyl-CoA = N(6)-biotinyl-L-lysyl-[protein] + malonyl-CoA [RHEA:54728]

Pathway: malonyl-CoA biosynthesis (lipid metabolism) in Pseudolactococcus piscium.
